Organism: Brachypodium distachyon
Source: BrachypodiumCyc table of 20230103 (computationally predicted pathway/genome database)

Reactions in order:
1. H+ + H2O + cytidine => uridine + ammonium (EC 3.5.4.5)
   enzyme: cytidine deaminase, encoded by Bradi2g48040
2. uridine + H2O => D-ribofuranose + uracil (EC 3.2.2.3)
   enzyme: uridine nucleosidase, encoded by Bradi3g42790

Genes (2): Bradi2g48040, Bradi3g42790

Pathway name: pyrimidine ribonucleosides salvage II

Identifier: PWY-6556
Pathway class: Pyrimidine Nucleotide Salvage; Pyrimidine Ribonucleoside Degradation
Part of: superpathway of pyrimidine ribonucleosides salvage
Evidence in the reference record: experimental

Summary (from the reference record of this pathway):
In plants, the pyrimidine nucleoside cytidine is first deaminated by cytidine deaminase to uridine [PMID 10024464, 10469156]. Uridine, also a pyrimidine nucleoside, is hydrolyzed by uridine nucleosidase to free the pyrimidine base uracil by removal of the sugar ribose group [PMID 19293370]. Both uracil and uridine can be scavenged to pyrimidine nucleotide via a salvage pathway. Alternatively, uracil can be further degraded to beta-alanine by releasing NH3 and CO2 in a three step reductive pathway (uracil degradation II (reductive)). Beta-alanine is a precursor of pentothenate and coenzyme A. In contrast, in E. coli and mammals, uridine is converted by uridine phosphorylase to the free uracil base and a phosphorylated ribose (pyrimidine ribonucleosides degradation I).
